Organism: Streptomyces oceani. Proteins placed by automatic annotation (unreviewed entries).

Sub-pathway: N-formimidoyl-L-glutamate from L-histidine
Step 1 of 3: histidine ammonia-lyase (EC 4.3.1.3). Genes: hutH (AN216_10445, A0A1E7KID8)
  L-histidine = trans-urocanate + NH4(+) [RHEA:21232]
Step 2 of 3: urocanate hydratase (EC 4.2.1.49). Genes: hutU (AN216_03235, A0A1E7KN68)
  4-imidazolone-5-propanoate = trans-urocanate + H2O [RHEA:13101]
Step 3 of 3: imidazolonepropionase (EC 3.5.2.7). Genes: hutI (AN216_03250, A0A1E7KNG5)
  4-imidazolone-5-propanoate + H2O = N-formimidoyl-L-glutamate [RHEA:23660]

Pathway: L-histidine degradation into L-glutamate (amino-acid degradation) in Streptomyces oceani.
